UDP-N-acetyl-alpha-D-glucosamine biosynthesis in Pelagibacterium lacus

Class: Nucleotide-sugar biosynthesis. Proteins placed by automatic annotation (unreviewed entries).

Sub-pathway: UDP-N-acetyl-alpha-D-glucosamine from N-acetyl-alpha-D-glucosamine 1-phosphate
Step 1 of 1: UDP-N-acetylglucosamine diphosphorylase (EC 2.7.7.23); glucosamine-1-phosphate N-acetyltransferase (EC 2.3.1.157). Genes: glmU (DVH29_04670, A0A369W7T6)
  N-acetyl-alpha-D-glucosamine 1-phosphate + UTP + H(+) = UDP-N-acetyl-alpha-D-glucosamine + diphosphate [RHEA:13509]
  alpha-D-glucosamine 1-phosphate + acetyl-CoA = N-acetyl-alpha-D-glucosamine 1-phosphate + CoA + H(+) [RHEA:13725]
